Isoprenoid biosynthesis in Terriglobus roseus DSM 18391

Genome GCF_000265425.1 (Acidobacteriota); 9 of 18 orthologous groups present.

- GlpA, Glycerol-3-phosphate dehydrogenase (COG0578; EC 1.1.5.3): TERRO_RS00345 (WP_014783993.1, 522 aa)
- GpsA, Glycerol-3-phosphate dehydrogenase (COG0240; EC 1.1.1.94): TERRO_RS04630 (WP_014784837.1, 333 aa)
- Dxr, 1-deoxy-D-xylulose 5-phosphate reductoisomerase (COG0743; EC 1.1.1.267): TERRO_RS04530 (WP_014784817.1, 390 aa)
- IspA, Geranylgeranyl pyrophosphate synthase (COG0142; EC 2.5.1.10): TERRO_RS01325 (WP_014784187.1, 281 aa), TERRO_RS06775 (WP_041592493.1, 334 aa), TERRO_RS17395 (WP_014787013.1, 303 aa), TERRO_RS20890 (WP_014787709.1, 307 aa)
- IspD, 2-C-methyl-D-erythritol 4-phosphate cytidylyltransferase (COG1211; EC 2.7.7.60): TERRO_RS03585 (WP_014784638.1, 234 aa)
- IspE, 4-diphosphocytidyl-2-C-methyl-D-erythritol 2-phosphate synthase (COG1947; EC 2.7.1.148): TERRO_RS02600 (WP_014784445.1, 346 aa)
- IspF, 2-C-methyl-D-erythritol 2,4-cyclodiphosphate synthase (COG0245; EC 4.6.1.12): TERRO_RS03580 (WP_014784637.1, 206 aa)
- IspG, 4-hydroxy-3-methylbut-2-enyl diphosphate synthase IspG/GcpE (COG0821; EC 1.17.7.1;EC 1.17.7.3): TERRO_RS05350 (WP_014784982.1, 414 aa)
- IspH, 4-Hydroxy-3-methylbut-2-enyl diphosphate reductase IspH (COG0761; EC 1.17.7.4): TERRO_RS09745 (WP_014785832.1, 326 aa), TERRO_RS11515 (WP_052313467.1, 339 aa)
Not found in this genome: DAK1 (COG2376), GldA (COG0371), PksG (COG3425), HMG1 (COG1257), ERG12 (COG1577), ERG8 (COG3890), MVD1 (COG3407), Idi (COG1443), LldD (COG1304)
